Organism: Collinsella tanakaei YIT 12063. Proteins placed by automatic annotation (unreviewed entries).

Sub-pathway: L-histidine from 5-phospho-alpha-D-ribose 1-diphosphate
Step 1 of 9: ATP phosphoribosyltransferase (EC 2.4.2.17). Genes: HMPREF9452_01007 (G1WI44)
  1-(5-phospho-beta-D-ribosyl)-ATP + diphosphate = 5-phospho-alpha-D-ribose 1-diphosphate + ATP [RHEA:18473]
Step 2 of 9: phosphoribosyl-ATP diphosphatase (EC 3.6.1.31). Genes: hisE (HMPREF9452_00999, G1WI36)
  1-(5-phospho-beta-D-ribosyl)-ATP + H2O = 1-(5-phospho-beta-D-ribosyl)-5'-AMP + diphosphate + H(+) [RHEA:22828]
Step 3 of 9: phosphoribosyl-AMP cyclohydrolase (EC 3.5.4.19); phosphoribosyl-ATP diphosphatase (EC 3.6.1.31). Genes: hisI (HMPREF9452_01000, G1WI37)
  1-(5-phospho-beta-D-ribosyl)-5'-AMP + H2O = 1-(5-phospho-beta-D-ribosyl)-5-[(5-phospho-beta-D-ribosylamino)methylideneamino]imidazole-4-carboxamide [RHEA:20049]
  1-(5-phospho-beta-D-ribosyl)-ATP + H2O = 1-(5-phospho-beta-D-ribosyl)-5'-AMP + diphosphate + H(+) [RHEA:22828]
Step 4 of 9: 1-(5-phosphoribosyl)-5-[(5-phosphoribosylamino)methylideneamino]imidazole-4-carboxamide isomerase (EC 5.3.1.16). Genes: hisA (HMPREF9452_01002, G1WI39)
  1-(5-phospho-beta-D-ribosyl)-5-[(5-phospho-beta-D-ribosylamino)methylideneamino]imidazole-4-carboxamide = 5-[(5-phospho-1-deoxy-D-ribulos-1-ylimino)methylamino]-1-(5-phospho-beta-D-ribosyl)imidazole-4-carboxamide [RHEA:15469]
Step 5 of 9: imidazole glycerol-phosphate synthase (EC 4.3.2.10). Genes: hisF (HMPREF9452_01001, G1WI38)
  5-[(5-phospho-1-deoxy-D-ribulos-1-ylimino)methylamino]-1-(5-phospho-beta-D-ribosyl)imidazole-4-carboxamide + L-glutamine = D-erythro-1-(imidazol-4-yl)glycerol 3-phosphate + 5-amino-1-(5-phospho-beta-D-ribosyl)imidazole-4-carboxamide + L-glutamate + H(+) [RHEA:24793]
Step 5 of 9: imidazole glycerol-phosphate synthase (EC 4.3.2.10); glutaminase (EC 3.5.1.2). Genes: hisH (HMPREF9452_01003, G1WI40)
  5-[(5-phospho-1-deoxy-D-ribulos-1-ylimino)methylamino]-1-(5-phospho-beta-D-ribosyl)imidazole-4-carboxamide + L-glutamine = D-erythro-1-(imidazol-4-yl)glycerol 3-phosphate + 5-amino-1-(5-phospho-beta-D-ribosyl)imidazole-4-carboxamide + L-glutamate + H(+) [RHEA:24793]
  L-glutamine + H2O = L-glutamate + NH4(+) [RHEA:15889]
Step 6 of 9: imidazoleglycerol-phosphate dehydratase (EC 4.2.1.19). Genes: hisB (HMPREF9452_01004, G1WI41)
  D-erythro-1-(imidazol-4-yl)glycerol 3-phosphate = 3-(imidazol-4-yl)-2-oxopropyl phosphate + H2O [RHEA:11040]
Step 7 of 9: histidinol-phosphate transaminase (EC 2.6.1.9). Genes: hisC (HMPREF9452_01005, G1WI42)
  L-histidinol phosphate + 2-oxoglutarate = 3-(imidazol-4-yl)-2-oxopropyl phosphate + L-glutamate [RHEA:23744]
Step 8 of 9: histidinol-phosphatase (EC 3.1.3.15). Genes: HMPREF9452_00820 (G1WH99), HMPREF9452_00996 (G1WI33)
  L-histidinol phosphate + H2O = L-histidinol + phosphate [RHEA:14465]
Step 9 of 9: histidinol dehydrogenase (EC 1.1.1.23). Genes: hisD (HMPREF9452_01006, G1WI43)
  L-histidinol + 2 NAD(+) + H2O = L-histidine + 2 NADH + 3 H(+) [RHEA:20641]

Pathway: L-histidine biosynthesis (amino-acid biosynthesis) in Collinsella tanakaei YIT 12063.
